Pathway: Pantothenate and CoA biosynthesis - Rhodoferax sediminis CHu59-6-5
KEGG pathway rhf00770
Organism: Rhodoferax sediminis CHu59-6-5 (Prokaryotes > Bacteria > Betaproteobacteria > Rhodoferax)
Projected from a reference pathway through KEGG orthologs, so not all of it need apply to this organism.
Class: Metabolism > Metabolism of cofactors and vitamins

Pantothenate biosynthesis, valine/L-aspartate => pantothenate (module M00119, complete in this genome)
1. L-Valine <=> 3-Methyl-2-oxobutanoic acid. L-Valine + 2-Oxoglutarate <=> 3-Methyl-2-oxobutanoic acid + L-Glutamate (R01214, EC 2.6.1.42). Catalysed by branched-chain amino acid aminotransferase: EUB48_20480.
2. 3-Methyl-2-oxobutanoic acid => 2-Dehydropantoate. 5,10-Methylenetetrahydrofolate + 3-Methyl-2-oxobutanoic acid + H2O <=> Tetrahydrofolate + 2-Dehydropantoate (R01226, EC 2.1.2.11). Catalysed by 3-methyl-2-oxobutanoate hydroxymethyltransferase: panB (EUB48_12570), panB (EUB48_15440).
3. 2-Dehydropantoate <=> (R)-Pantoate. (R)-Pantoate + NADP+ <=> 2-Dehydropantoate + NADPH + H+ (R02472, EC 1.1.1.169). Catalysed by 2-dehydropantoate 2-reductase: EUB48_10895, EUB48_20540, EUB48_20640.
4. New starting compound: L-Aspartate => beta-Alanine. L-Aspartate <=> beta-Alanine + CO2 (R00489, EC 4.1.1.11). Catalysed by aspartate 1-decarboxylase: EUB48_12545, EUB48_15465.
5. (R)-Pantoate + beta-Alanine => Pantothenate. ATP + (R)-Pantoate + beta-Alanine <=> AMP + Diphosphate + Pantothenate (R02473, EC 6.3.2.1). Catalysed by pantoate--beta-alanine ligase: EUB48_12575, EUB48_15435.

Coenzyme A biosynthesis, pantothenate => CoA (module M00120, complete in this genome)
1. Pantothenate => D-4'-Phosphopantothenate. ATP + Pantothenate <=> ADP + D-4'-Phosphopantothenate (R03018, EC 2.7.1.33). Catalysed by type III pantothenate kinase: EUB48_19025.
2. D-4'-Phosphopantothenate => (R)-4'-Phosphopantothenoyl-L-cysteine. CTP + D-4'-Phosphopantothenate + L-Cysteine <=> CMP + Diphosphate + (R)-4'-Phosphopantothenoyl-L-cysteine (R04231, EC 6.3.2.5). Catalysed by phosphopantothenoylcysteine decarboxylase / phosphopantothenate---cysteine ligase: coaBC (EUB48_13595).
3. (R)-4'-Phosphopantothenoyl-L-cysteine => Pantetheine 4'-phosphate. (R)-4'-Phosphopantothenoyl-L-cysteine <=> Pantetheine 4'-phosphate + CO2 (R03269, EC 4.1.1.36). Catalysed by phosphopantothenoylcysteine decarboxylase / phosphopantothenate---cysteine ligase: coaBC.
4. Pantetheine 4'-phosphate <=> Dephospho-CoA. ATP + Pantetheine 4'-phosphate <=> Diphosphate + Dephospho-CoA (R03035, EC 2.7.7.3). Catalysed by pantetheine-phosphate adenylyltransferase: EUB48_05985.
5. Dephospho-CoA => CoA. ATP + Dephospho-CoA <=> ADP + CoA (R00130, EC 2.7.1.24). Catalysed by dephospho-CoA kinase: EUB48_04085.

Pyrimidine degradation, uracil => beta-alanine, thymine => 3-aminoisobutanoate (module M00046, complete in this genome)
1. Uracil <=> 5,6-Dihydrouracil. 5,6-Dihydrouracil + NAD+ <=> Uracil + NADH + H+ (R00977, EC 1.3.1.1). Catalysed by dihydropyrimidine dehydrogenase (NAD+) subunit PreT: EUB48_01590; dihydropyrimidine dehydrogenase (NAD+) subunit PreA: preA (EUB48_01595).
2. 5,6-Dihydrouracil => 3-Ureidopropionate. 5,6-Dihydrouracil + H2O <=> 3-Ureidopropionate (R02269, EC 3.5.2.2). Catalysed by dihydropyrimidinase: hydA (EUB48_01605), hydA (EUB48_20760).
3. 3-Ureidopropionate => beta-Alanine. 3-Ureidopropionate + H2O <=> beta-Alanine + CO2 + Ammonia (R00905, EC 3.5.1.6). Catalysed by beta-ureidopropionase / N-carbamoyl-L-amino-acid hydrolase: EUB48_01610, uraD (EUB48_17205).
4. New starting compound: Thymine => (R)-5,6-Dihydrothymine. (R)-5,6-Dihydrothymine + NAD+ <=> Thymine + NADH + H+ (R11026, EC 1.3.1.1). Catalysed by dihydropyrimidine dehydrogenase (NAD+) subunit PreT: EUB48_01590; dihydropyrimidine dehydrogenase (NAD+) subunit PreA: preA.
5. (R)-5,6-Dihydrothymine => (R)-3-Ureidoisobutyrate. (R)-5,6-Dihydrothymine + H2O <=> (R)-3-Ureidoisobutyrate (R03055, EC 3.5.2.2). Catalysed by dihydropyrimidinase: hydA.
6. (R)-3-Ureidoisobutyrate => (R)-3-Amino-2-methylpropanoate. (R)-3-Ureidoisobutyrate + H2O <=> (R)-3-Amino-2-methylpropanoate + CO2 + Ammonia (R04666, EC 3.5.1.6). Catalysed by beta-ureidopropionase / N-carbamoyl-L-amino-acid hydrolase: EUB48_01610, uraD.

Further reactions
- 3-Aminopropanal => beta-Alanine. 3-Aminopropanal + NAD+ + H2O <=> beta-Alanine + NADH + H+ (R00904, EC 1.2.1.3). Catalysed by aldehyde dehydrogenase (NAD+): EUB48_09645, EUB48_15895.
- CoA + Apo-[acyl-carrier protein] => Acyl-carrier protein + Adenosine 3',5'-bisphosphate. CoA + Apo-[acyl-carrier protein] <=> Adenosine 3',5'-bisphosphate + Acyl-carrier protein (R01625, EC 2.7.8.7). Catalysed by holo-[acyl-carrier protein] synthase: EUB48_17415.
- Pyruvate => (S)-2-Acetolactate. (S)-2-Acetolactate + CO2 <=> 2 Pyruvate (R00226, EC 2.2.1.6). Catalysed by acetolactate synthase I/II/III large subunit: EUB48_09730, EUB48_12220; acetolactate synthase I/III small subunit: ilvN (EUB48_09735).
- (S)-2-Acetolactate => (R)-2,3-Dihydroxy-3-methylbutanoate. (R)-2,3-Dihydroxy-3-methylbutanoate + NADP+ <=> (S)-2-Acetolactate + NADPH + H+ (R04439, EC 1.1.1.86). Catalysed by ketol-acid reductoisomerase: ilvC (EUB48_09740).
- (R)-2,3-Dihydroxy-3-methylbutanoate => 3-Methyl-2-oxobutanoic acid. (R)-2,3-Dihydroxy-3-methylbutanoate <=> 3-Methyl-2-oxobutanoic acid + H2O (R04441, EC 4.2.1.9). Catalysed by dihydroxy-acid dehydratase: ilvD (EUB48_08410).
- Pantetheine => Pantetheine 4'-phosphate. ATP + Pantetheine <=> ADP + Pantetheine 4'-phosphate (R02971, EC 2.7.1.33). Catalysed by type III pantothenate kinase: EUB48_19025.
- N-((R)-Pantothenoyl)-L-cysteine => (R)-4'-Phosphopantothenoyl-L-cysteine. ATP + N-((R)-Pantothenoyl)-L-cysteine <=> ADP + (R)-4'-Phosphopantothenoyl-L-cysteine (R04391, EC 2.7.1.33). Catalysed by type III pantothenate kinase: EUB48_19025.

Modules complete in this genome
- Valine/isoleucine biosynthesis, pyruvate => valine / 2-oxobutanoate => isoleucine (M00019)
- Pyrimidine degradation, uracil => beta-alanine, thymine => 3-aminoisobutanoate (M00046)
- Pantothenate biosynthesis, valine/L-aspartate => pantothenate (M00119)
- Coenzyme A biosynthesis, pantothenate => CoA (M00120)
